Organism: Brassica rapa FPsc
Source: Brapa_FPscCyc table of 20180702 (computationally predicted pathway/genome database)

Reaction steps:
1. hν [cytosol] + 2 plastoquinone + 4 H+ [out] + 2 H2O [in] => 2 plastoquinol + 4 H+ [in] + dioxygen [in] (EC 1.10.3.9)
   enzyme: photosystem II, encoded by Brara.A01166, Brara.A01984, Brara.B01738, Brara.B02273, Brara.B03183, Brara.B03997, Brara.D00337, Brara.D01725, Brara.D01828, Brara.E01269, Brara.E01277, Brara.G00467, Brara.G01247, Brara.G02560, Brara.G02733, Brara.G03444, Brara.G03491, Brara.H00470, Brara.H00651, Brara.H00652, Brara.H00807, Brara.I00899, Brara.I02714, Brara.J00467, Brara.J00627, Brara.J02226
2. a plastoquinol + 2 oxidized plastocyanin [in] + 2 H+ [out] => a plastoquinone + 4 H+ [in] + 2 reduced plastocyanin [in] (EC 7.1.1.6)
   enzyme: plastoquinol-plastocyanin reductase, encoded by Brara.C02763, Brara.I00218
3. hν [cytosol] + a reduced plastocyanin [in] + an oxidized ferredoxin [iron-sulfur] cluster [out] => an oxidized plastocyanin [in] + a reduced ferredoxin [iron-sulfur] cluster [out] (EC 1.97.1.12)
   enzyme: photosystem I, encoded by Brara.A02576, Brara.D00751, Brara.D02820, Brara.E00101, Brara.E01452, Brara.F00021, Brara.F00523, Brara.F02286, Brara.G00547, Brara.H00039, Brara.H00553, Brara.H00722, Brara.H01891, Brara.H02879, Brara.I02744, Brara.I02817, Brara.I05310
4. NADP+ [out] + H+ [out] + 2 reduced ferredoxin [iron-sulfur] cluster [out] <=> 2 oxidized ferredoxin [iron-sulfur] cluster [out] + NADPH [out] (EC 1.18.1.2)
   enzyme: ferredoxin-NADP oxidoreductase, encoded by Brara.B03989, Brara.G01126, Brara.G01275, Brara.H02343, Brara.I00918, Brara.I02130, Brara.I02805

Genes (52): Brara.A01166, Brara.A01984, Brara.B01738, Brara.B02273, Brara.B03183, Brara.B03997, Brara.D00337, Brara.D01725, Brara.D01828, Brara.E01269, Brara.E01277, Brara.G00467, Brara.G01247, Brara.G02560, Brara.G02733, Brara.G03444, Brara.G03491, Brara.H00470, Brara.H00651, Brara.H00652, Brara.H00807, Brara.I00899, Brara.I02714, Brara.J00467, Brara.J00627, Brara.J02226, Brara.C02763, Brara.I00218, Brara.A02576, Brara.D00751, Brara.D02820, Brara.E00101, Brara.E01452, Brara.F00021, Brara.F00523, Brara.F02286, Brara.G00547, Brara.H00039, Brara.H00553, Brara.H00722, Brara.H01891, Brara.H02879, Brara.I02744, Brara.I02817, Brara.I05310, Brara.B03989, Brara.G01126, Brara.G01275, Brara.H02343, Brara.I00918, Brara.I02130, Brara.I02805

Pathway name: photosynthesis light reactions

Identifier: PWY-101
Pathway class: Electron Transfer Chains; Photosynthesis
Part of: oxygenic photosynthesis
Expected taxonomic range: Cyanobacteriota; Dictyochophyceae; Glaucocystophyceae; Chlorarachniophyceae; Raphidophyceae; Eustigmatophyceae; Dinophyceae; Chromerida; Bacillariophyta; Cryptophyta; Haptophyceae; Xanthophyceae; Chlorophyta; Euglenozoa; Rhodophyta; Phaeophyceae; Chrysophyceae; Bacteria; Viridiplantae
Evidence in the reference record: experimental

Summary (from the reference record of this pathway):
Photosynthesis is composed of two processes, the light reactions and the dark reactions. The light reactions take place in the two photosystems - photosystem I and photosystem II, where light energy is harvested and is used to power the transfer of electrons from water, via a series of electron donors and acceptors, to the final acceptor NADP+, which is reduced to NADPH. The NADPH generated by the light reactions is used for sugar synthesis in the dark reactions. The light reactions also generate a proton motive force across the thylakoid membrane, and the proton gradient is used to synthesize ATP. There are two general chemical reactions involved in the light reactions: water oxidation in photosystem II, and NADP reduction in photosystem I. Both of the photosystems are large multiprotein complexes contained within the thylakoid membranes of all types of plants, algae and cyanobacteria, and both photosystems capture the light by means of large antennae systems, consisting of chlorophylls and carotenoids. Photosystem II (PSII) utilizes solar energy for splitting water molecules, and transfers the electrons obtained from the water molecule via an electron transfer chain that ends with a plastoquinone. The excitation of the photosystem II reaction center (RC) via light absorption by chlorophylls in the antenna drives the transfer of a very high potential electron from the cluster of four chlorophylls bound to the D1- and D2-proteins (known as P680) to a pheophytin acceptor, resulting in a P680* radical. The radical transfers the electron to a firmly bound a plastoquinone (PQ) called QA, which transfers it to a second, not firmly bound PQ, called QB. When QB is fully reduced and protonated to PLASTOQUINOL-1 (PQH2) form, it diffuses from the QB-binding site into the lipid matrix of the membrane (for more information see photosystem II). The path between the two photosystems is not direct. The QB plastoquinone first transfers the electrons to a third complex, the plastoquinol--plastocyanin reductase (better known as the cytochrome b6f complex monomer), where the electrons are transferred to the protein plastocyanin. Finally plastocyanin travels to photosystem I, and delivers the electrons to one of its components, P700, which is located on the inside of the thylakoids (the lumen). photosystem I (PS I) catalyzes the light driven electron transfer from plastocyanin to a ferredoxin, which is on the stromal side of the membrane. As in photosystem II, photosystem I performs both light capturing and electron transfer. The light capturing is performed by the large antenna system that consists of 90 antenna chlorophylls and 22 carotenoids. The electron transport chain consists of six chlorophylls, two phylloquinones and three [4Fe-4S] iron-sulfur clusters. The electron transfer chain of PS I starts with P700, a heterodimer of a chlorophyll a and a chlorophyll a' (the C13 epimer of chlorophyll a). As in photosystem II, a high energy electron is removed from P700 after excitation by light, and that electron is transferred through the system. The role of the electron delivered from photosystem II by plastocyanin is to re-reduce P700. From P700 the electron is transferred stepwise to A (a chlorophyll a molecule), A0 (another chlorophyll a molecule), A1 (a phylloquinone molecule) and then through three 4Fe4S clusters, named FX, FA and FB. From the terminal 4Fe4S cluster, FB, the electron is transferred to the 2Fe2S cluster of a ferredoxin, which leaves photosystem I and transfers the electron to the ferredoxin-NADP oxidoreductase (EC 1.18.1.2), where NADP+ is finally reduced to NADPH. Under conditions of iron limitation, a flavodoxin may replace the ferredoxin [PMID 15977059]. Cyanobacterial PS I can exist in both trimeric and monomeric forms. The trimeric form has been shown to be the prominent oligomeric state at low light intensity. The monomeric unit of PSI from Synechococcus elongatus consists of 12 protein subunits, to which 127 cofactors are non-covalently bound. Some components of photosystem I and photosystem II in plants are different from those in photosynthetic microbes.
